One subsystem of Path2Models BMID000000140528, a genome-scale metabolic model of Drosophila erecta: 6 reactions and 3 genes.
The model assigns no subsystems; reactions are grouped by the KEGG pathway of their KEGG reaction, so a group may be only a fragment of its pathway. Arrows are two-way because the pipeline did not curate directions.

reaction | equation | compartment | EC | gene rule | PMID
1-methylxanthine:oxygen oxidoreductase | hydrogen peroxide + 1-methyluric acid <-> 1-methyl-7H-xanthine + H2O + dioxygen | intracellular | 1.17.3.2 | ry or AOX2 | -
R07981 | 2 H2O + 1,3,7-trimethyluric acid + dioxygen <-> CO(2) + hydrogen peroxide + 3,6,8-Trimethylallantoin | intracellular | 1.7.3.3 | Uro | -
3,7-dimethylxanthine:oxygen oxidoreductase | H2O + dioxygen + theobromine <-> hydrogen peroxide + 3,7-dimethyluric acid | intracellular | 1.17.3.2 | ry or AOX2 | -
7-methylxanthine:oxygen oxidoreductase | H2O + dioxygen + 7-methylxanthine <-> hydrogen peroxide + 7-methylurate | intracellular | 1.17.3.2 | ry or AOX2 | -
1,7-dimethylxanthine:oxygen oxidoreductase | H2O + dioxygen + 1,7-dimethylxanthine <-> hydrogen peroxide + 1,7-dimethyluric acid | intracellular | 1.17.3.2 | ry or AOX2 | -
R07945 | 1,7-dimethylxanthine <-> 1,7-dimethyluric acid | intracellular | 1.14.14.1 | ry or AOX2 | -

Subsystem: Caffeine metabolism